MapMan bin: protein > synthesis > ribosome biogenesis > pre-rRNA processing and modifications > methylotransferases
Species: Chlamydomonas reinhardtii
Database: MapMan bin assignment (MapMan 3, JGI v5.5)
Identifier: 29.2.2.3.3
Parent bin: protein > synthesis > ribosome biogenesis > pre-rRNA processing and modifications

Genes assigned to this bin (8):
- CHLRE_16g680100v5 (uncharacterized protein)
- CHLRE_07g323450v5 (uncharacterized protein)
- CHLRE_05g238500v5 (uncharacterized protein)
- CHLRE_13g566300v5 (uncharacterized protein)
- CHLRE_02g086550v5 (uncharacterized protein)
- CHLRE_02g109250v5 (uncharacterized protein)
- CHLRE_01g028450v5 (uncharacterized protein)
- CHLRE_01g043000v5 (uncharacterized protein)
